One subsystem of AGORA2 Photobacterium damselae subsp damselae CIP 102761, a genome-scale metabolic model of Photobacterium damselae subsp damselae CIP 102761, version 2.01: 6 reactions and 11 genes.
Reactions are grouped by the subsystem they have in other AGORA2 strains.

1. (R)-3-Hydroxybutanoyl-CoA:NADP+ oxidoreductase
   (R)-3-hydroxybutanoyl-CoA(4-) + NADP+ ⇌ Acetoacetyl-CoA + H+ + NADPH  (cytoplasm)
   Genes: VDA_RS07935
   MetaNetX MNXR11014

2. Formate Dehydrogenase, EC 1.2.1.2
   Formate + NAD+ → CO2 + NADH  (cytoplasm)
   Genes: VDA_RS09905 or VDA_RS09895 or VDA_RS09890 or VDA_RS09900 or VDA_RS14970 or VDA_RS09885 or VDA_RS06105
   Rhea 15988; KEGG R00519; MetaNetX MNXR99475

3. Glyoxylate synthase, reversible, EC 2.3.3.9
   CoA + H+ + L-malate ⇌ Acetyl-CoA + glyoxylate + H2O  (cytoplasm)
   Genes: VDA_RS09745
   MetaNetX MNXR3388

4. Phosphoglycolate Phosphatase, EC 3.1.3.18
   2-phosphonatoglycolate(3-) + H2O → glycolate + phosphate  (cytoplasm)
   Genes: VDA_RS14090
   MetaNetX MNXR4193

5. tartronate semialdehyde reductase irreversible
   2-Hydroxy-3-oxopropanoate + H+ + NADH → D-glycerate + NAD+  (cytoplasm)
   Genes: VDA_RS18675

6. tartronate semialdehyde reductase, NADP, EC 1.1.1.60
   2-Hydroxy-3-oxopropanoate + H+ + NADPH ⇌ D-glycerate + NADP+  (cytoplasm)
   Genes: VDA_RS18675
   MetaNetX MNXR6034

Genes: VDA_RS07935, VDA_RS09905, VDA_RS09895, VDA_RS09890, VDA_RS09900, VDA_RS14970, VDA_RS09885, VDA_RS06105, VDA_RS09745, VDA_RS14090, VDA_RS18675

Subsystem: Glyoxylate and dicarboxylate metabolism